Carbohydrate-active enzymes of one genome, by CAZy family (locus or protein name [GenBank protein]).
Glycoside Hydrolases (GH) in 23 proteins; GlycosylTransferases (GT) in 19 proteins; Carbohydrate Esterases (CE) in 2 proteins; Auxiliary Activitys (AA) in 1 proteins; Carbohydrate-Binding Modules (CBM) in 7 proteins

GH3
  LVB08_06525 [UJM44577.1]
  LVB08_02800 [UJM45596.1]
GH18
  LVB08_09055 [UJM44992.1]
  LVB08_08255 (fragment) [UJM44858.1]
GH18+CBM5+CBM5
  LVB08_07685 [UJM44760.1]
GH20
  LVB08_04475 (fragment) [UJM45871.1]
  LVB08_04465 (fragment) [UJM45870.1]
GH23
  LVB08_02385 [UJM45525.1]
GH31
  LVB08_05385 (fragment) [UJM44390.1]
GH33
  LVB08_02380 [UJM45524.1]
GH37
  LVB08_05850 (fragment) [UJM45998.1]
  LVB08_05855 (fragment) [UJM44465.1]
GH42
  LVB08_02550 (fragment) [UJM45553.1]
GH73
  LVB08_05490 (fragment) [UJM44409.1]
  LVB08_03590 [UJM45726.1]
GH77
  LVB08_02500 (MalQ) [UJM45968.1]
GH102
  LVB08_06075 [UJM44502.1]
GHnc
  LVB08_05345 [UJM44383.1]
  LVB08_05060 [UJM44337.1]
GT2
  LVB08_08550 [UJM44907.1]
  LVB08_08135 [UJM44836.1]
  LVB08_03215 [UJM45660.1]
  LVB08_07250 [UJM44690.1]
  LVB08_07245 [UJM44689.1]
  LVB08_03100 [UJM45645.1]
GT4
  LVB08_03075 [UJM45640.1]
  LVB08_07240 [UJM44688.1]
  LVB08_03645 [UJM45737.1]
  LVB08_03055 [UJM45637.1]
  LVB08_07275 [UJM44695.1]
GT5
  LVB08_02490 (GlgA) [UJM45544.1]
GT8
  LVB08_03635 (fragment) [UJM45735.1]
GT19
  LVB08_02785 (LpxB) [UJM45593.1]
GT28
  LVB08_07155 (MurG) [UJM44677.1]
GT30
  LVB08_02825 (WaaA) [UJM45600.1]
GT35
  LVB08_02495 [UJM45545.1]
GT119
  LVB08_08145 (FtsW) [UJM44838.1]
GT121
  LVB08_03630 [UJM45734.1]
CE9
  LVB08_04045 (NagA) [UJM45801.1]
CE11
  LVB08_09585 (LpxC) [UJM45078.1]
AA10+CBM5
  LVB08_07140 [UJM44675.1]
CBM5
  LVB08_02730 (fragment) [UJM45971.1]
CBM5+CBM5+GH18
  LVB08_08250 (fragment) [UJM44857.1]
CBM48+GH13
  LVB08_02470 (PulA) [UJM45540.1]
  LVB08_02475 (GlgB) [UJM45541.1]
CBM73+GH18
  LVB08_00445 [UJM45202.1]

Together, these records describe Francisella tularensis NUS 3003ST.